L-serine biosynthesis in Christiangramia flava JLT2011

Class: Amino-acid biosynthesis. Proteins placed by automatic annotation (unreviewed entries).

Sub-pathway: L-serine from 3-phospho-D-glycerate
Step 1 of 3: phosphoglycerate dehydrogenase (EC 1.1.1.95); 2-oxoglutarate reductase (EC 1.1.1.399). Genes: GRFL_0262 (A0A1L7I065)
  (2R)-3-phosphoglycerate + NAD(+) = 3-phosphooxypyruvate + NADH + H(+) [RHEA:12641]
  (R)-2-hydroxyglutarate + NAD(+) = 2-oxoglutarate + NADH + H(+) [RHEA:49612]
Step 2 of 3: phosphoserine transaminase (EC 2.6.1.52). Genes: serC (GRFL_3155, A0A1L7I8G2)
  O-phospho-L-serine + 2-oxoglutarate = 3-phosphooxypyruvate + L-glutamate [RHEA:14329]
  4-(phosphooxy)-L-threonine + 2-oxoglutarate = (R)-3-hydroxy-2-oxo-4-phosphooxybutanoate + L-glutamate [RHEA:16573]
